Organism: Aethionema arabicum
Source: PlantRegMap (part 1 of 3)
Method: promoter scan with the factor's binding motif, no further support

Genes with the motif in their promoter (6503):
AA5G00292, AA1G00125, AA53G00058, AA32G00260, AA131G00032, AA21G00008, AA75G00012, AA61G00226, AA3G00235, AA31G00457, AA2089G00001, AA262G00001, AA4G00086, AA53G01024, AA27G00195, AA44G00290, AA26G00477, AA47G00014, AA40G00551, AA30G00249, AA26G00272, AA571G00003, AA229G00002, AA65G00088, AA40G00257,
AA26G00504, AA87G00392, AA19G00149, AA10G00403, AA30G00370, AA82G00001, AA5G00034, AA251G00003, AA24G00054, AA60G00071, AA60G00101, AA89G00020, AA40G00160, AA44G00479, AA26G00368, AA32G00674, AA4G00338, AA16G00102, AA31G00681, AA30G00001, AA46G00029, AA32G00593, AA33G00054, AA244G00005, AA15G00308,
AA102G00075, AA2G00229, AA62G00012, AA33G00098, AA18G00180, AA4G00226, AA53G01227, AA38G00060, AA61G00653, AA60G00103, AA33G00096, AA53G01175, AA320G00002, AA102G00051, AA123G00133, AA37G00098, AA1G00172, AA11G00108, AA61G00172, AA123G00101, AA53G00640, AA8G00007, AA2G00093, AA31G00657, AA8G00036,
AA31G00526, AA31G00268, AA37G00030, AA32G00679, AA21G00381, AA38G00095, AA39G00093, AA87G00114, AA31G00048, AA8G00355, AA21G00250, AA39G00379, AA54G00116, AA65G00203, AA21G00339, AA31G00232, AA14G00048, AA32G00103, AA17G00117, AA56G00067, AA19G00376, AA25G00067, AA39G00390, AA53G00707, AA38G00041,
AA53G00744, AA21G00468, AA35G00045, AA57G00145, AA11G00028, AA99G00014, AA273G00002, AA109G00027, AA32G00643, AA29G00121, AA2G00081, AA31G00450, AA39G00766, AA45G00023, AA54G00317, AA44G00336, AA715G00001, AA1G00021, AA62G00070, AA65G00092, AA15G00122, AA37G00048, AA65G00163, AA32G00860, AA21G00126,
AA27G00028, AA32G00334, AA1G00110, AA25G00026, AA61G00533, AA40G00240, AA46G00151, AA7G00005, AA24G00033, AA23G00046, AA77G00022, AA54G00094, AA9G00087, AA56G00079, AA61G00534, AA32G01101, AA44G00530, AA228G00016, AA8G00206, AA23G00093, AA46G00219, AA36G00034, AA26G00490, AA6G00268, AA32G00245,
AA81G00060, AA30G00017, AA40G00364, AA2G00043, AA303G00002, AA52G00057, AA65G00227, AA32G00418, AA129G00013, AA40G00586, AA40G00573, AA65G00324, AA14G00036, AA39G00373, AA31G00823, AA60G00218, AA61G00384, AA21G00044, AA26G00461, AA710G00002, AA8G00009, AA44G00054, AA288G00008, AA324G00007, AA3G00278,
AA1305G00002, AA830G00001, AA20G00119, AA108G00010, AA21G00566, AA94G00008, AA60G00245, AA42G00018, AA61G00231, AA61G00606, AA39G00688, AA67G00025, AA1G00174, AA32G00258, AA355G00001, AA53G01226, AA96G00144, AA39G00048, AA12G00056, AA32G00105, AA33G00074, AA93G00265, AA7G00044, AA19G00170, AA26G00314,
AA54G00056, AA454G00003, AA11G00060, AA40G00254, AA25G00078, AA21G00394, AA32G00186, AA31G00016, AA19G00026, AA57G00214, AA19G00418, AA46G00049, AA54G00194, AA19G00380, AA40G00170, AA26G00462, AA7G00057, AA53G00913, AA32G00242, AA11G00144, AA44G00238, AA283G00008, AA39G00490, AA122G00006, AA32G00901,
AA55G00037, AA246G00003, AA12G00118, AA105G00028, AA19G00012, AA174G00001, AA6G00309, AA26G00340, AA93G00016, AA53G00619, AA44G00045, AA53G00860, AA21G00392, AA96G00086, AA16G00050, AA54G00219, AA19G00286, AA32G00953, AA204G00010, AA53G00612, AA27G00212, AA37G00046, AA56G00053, AA25G00100, AA57G00517,
AA123G00074, AA21G00011, AA39G00467, AA209G00005, AA39G00244, AA19G00372, AA60G00055, AA19G00191, AA44G00573, AA61G00248, AA124G00016, AA39G00050, AA53G00551, AA29G00008, AA64G00011, AA44G00151, AA233G00002, AA19G00377, AA21G00307, AA40G00032, AA137G00005, AA4G00088, AA4G00106, AA44G00310, AA3G00247,
AA1105G00001, AA245G00003, AA8G00321, AA19G00384, AA59G00020, AA30G00295, AA57G00027, AA33G00232, AA32G00626, AA17G00016, AA26G00060, AA21G00137, AA85G00017, AA67G00019, AA19G00142, AA39G00185, AA46G00006, AA57G00341, AA76G00022, AA20G00109, AA70G00037, AA118G00038, AA53G00596, AA10G00433, AA53G00446,
AA19G00099, AA29G00253, AA57G00316, AA93G00285, AA57G00368, AA33G00189, AA40G00142, AA65G00125, AA19G00375, AA39G00069, AA102G00326, AA54G00068, AA19G00178, AA61G00540, AA53G00598, AA30G00313, AA5G00016, AA26G00415, AA1219G00001, AA32G00021, AA33G00234, AA40G00652, AA22G00041, AA19G00146, AA25G00123,
AA29G00073, AA37G00189, AA109G00016, AA43G00123, AA30G00057, AA1G00041, AA78G00030, AA123G00124, AA37G00181, AA26G00607, AA33G00134, AA108G00008, AA54G00250, AA12G00203, AA26G00391, AA9G00163, AA53G00229, AA1011G00001, AA102G00095, AA30G00135, AA30G00309, AA53G00944, AA98G00002, AA22G00098, AA32G00892,
AA102G00153, AA40G00052, AA32G00433, AA26G00470, AA195G00001, AA27G00037, AA73G00022, AA39G00028, AA34G00045, AA61G00502, AA40G00410, AA12G00199, AA87G00249, AA14G00090, AA804G00001, AA32G01051, AA4G00324, AA44G00277, AA901G00001, AA60G00291, AA96G00112, AA21G00002, AA424G00004, AA1G00124, AA12G00093,
AA55G00018, AA26G00732, AA87G00326, AA18G00209, AA180G00005, AA95G00012, AA43G00106, AA26G00054, AA110G00003, AA40G00006, AA607G00001, AA32G00678, AA9G00140, AA17G00017, AA54G00103, AA31G00536, AA53G00331, AA23G00066, AA67G00009, AA26G00317, AA40G00549, AA76G00018, AA43G00084, AA43G00029, AA31G00163,
AA15G00082, AA10G00171, AA61G00681, AA32G00360, AA13G00089, AA30G00259, AA69G00007, AA191G00001, AA39G00266, AA31G00684, AA575G00002, AA35G00046, AA9G00134, AA18G00132, AA14G00083, AA42G00034, AA44G00302, AA57G00446, AA38G00050, AA250G00001, AA31G00701, AA102G00325, AA39G00226, AA27G00201, AA87G00075,
AA93G00067, AA31G00040, AA43G00125, AA54G00192, AA58G00001, AA10G00331, AA40G00131, AA30G00211, AA26G00589, AA32G00986, AA53G01180, AA96G00020, AA32G00231, AA44G00634, AA60G00010, AA56G00043, AA10G00212, AA33G00019, AA19G00270, AA78G00027, AA29G00033, AA61G00071, AA40G00423, AA225G00005, AA11G00063,
AA49G00050, AA19G00362, AA33G00128, AA61G00190, AA65G00100, AA167G00003, AA57G00458, AA61G00674, AA29G00178, AA122G00005, AA72G00014, AA87G00040, AA65G00346, AA11G00071, AA556G00001, AA116G00005, AA183G00008, AA46G00123, AA53G01172, AA21G00494, AA25G00148, AA26G00170, AA6G00292, AA8G00249, AA53G01119,
AA51G00009, AA494G00002, AA17G00031, AA53G01378, AA39G00729, AA6G00194, AA33G00307, AA32G00290, AA11G00052, AA53G00415, AA40G00206, AA32G00400, AA81G00069, AA62G00073, AA40G00156, AA33G00235, AA53G00332, AA53G00597, AA9G00158, AA61G00058, AA46G00111, AA6G00280, AA43G00102, AA23G00088, AA32G00358,
AA102G00084, AA123G00123, AA64G00020, AA93G00245, AA61G00430, AA57G00279, AA32G00495, AA10G00113, AA647G00001, AA102G00226, AA31G00654, AA4G00243, AA87G00145, AA22G00072, AA61G00363, AA136G00004, AA75G00037, AA5G00012, AA87G00303, AA1165G00001, AA31G00173, AA33G00092, AA22G00006, AA57G00203, AA39G00486,
AA57G00372, AA40G00668, AA32G01069, AA61G00010, AA26G00406, AA132G00006, AA412G00001, AA38G00032, AA1036G00002, AA40G00333, AA462G00002, AA257G00002, AA279G00008, AA19G00385, AA7G00018, AA33G00298, AA40G00391, AA31G00815, AA57G00068, AA40G00482, AA57G00104, AA6G00106, AA31G00170, AA44G00568, AA32G00590,
AA26G00713, AA93G00167, AA31G00068, AA61G00215, AA8G00200, AA40G00370, AA87G00281, AA61G00459, AA26G00605, AA10G00474, AA53G00404, AA39G00660, AA40G00371, AA53G00869, AA60G00152, AA14G00031, AA61G00127, AA32G00118, AA39G00533, AA8G00358, AA31G00891, AA44G00469, AA53G01259, AA681G00002, AA40G00071,
AA35G00024, AA974G00001, AA18G00063, AA54G00432, AA15G00292, AA333G00001, AA5G00030, AA57G00516, AA5G00171, AA41G00002, AA35G00069, AA54G00423, AA26G00362, AA731G00001, AA53G01397, AA31G00737, AA26G00050, AA335G00002, AA54G00222, AA102G00188, AA53G00723, AA10G00224, AA8G00054, AA44G00663, AA2G00103,
AA96G00092, AA311G00007, AA61G00573, AA53G00763, AA32G00303, AA40G00306, AA21G00563, AA19G00001, AA6G00149, AA43G00097, AA10G00396, AA32G01029, AA3G00157, AA84G00017, AA31G00220, AA58G00029, AA21G00102, AA10G00350, AA26G00271, AA3G00246, AA56G00020, AA30G00005, AA31G00528, AA26G00584, AA22G00103,
AA44G00006, AA39G00351, AA39G00248, AA67G00008, AA40G00322, AA33G00188, AA60G00190, AA31G00586, AA796G00001, AA40G00503, AA31G00113, AA10G00361, AA305G00007, AA21G00269, AA131G00012, AA44G00566, AA26G00109, AA40G00109, AA30G00189, AA53G00085, AA5G00059, AA32G00890, AA14G00024, AA15G00148, AA40G00246,
AA10G00284, AA3G00092, AA65G00096, AA210G00005, AA89G00006, AA72G00023, AA39G00617, AA54G00293, AA17G00018, AA18G00108, AA31G00058, AA53G01015, AA31G00238, AA8G00254, AA102G00024, AA31G00152, AA54G00073, AA218G00001, AA151G00005, AA12G00010, AA31G00714, AA53G01113, AA118G00065, AA102G00065, AA79G00034,
AA52G00066, AA7G00010, AA16G00066, AA474G00002, AA65G00201, AA61G00671, AA50G00010, AA54G00118, AA36G00062, AA32G00785, AA44G00637, AA32G00211, AA102G00215, AA166G00012, AA19G00288, AA93G00092, AA32G01147, AA40G00129, AA31G00397, AA26G00165, AA19G00166, AA32G01086, AA23G00053, AA32G00330, AA10G00490,
AA61G00108, AA39G00711, AA26G00812, AA54G00191, AA137G00006, AA57G00509, AA10G00099, AA31G00309, AA92G00001, AA5G00244, AA17G00094, AA32G00361, AA31G00674, AA9G00197, AA563G00001, AA19G00218, AA57G00212, AA491G00001, AA57G00178, AA60G00170, AA33G00350, AA50G00044, AA33G00137, AA10G00222, AA55G00059,
AA44G00294, AA399G00004, AA131G00022, AA37G00156, AA10G00218, AA12G00127, AA6G00070, AA39G00356, AA8G00245, AA10G00084, AA33G00309, AA61G00296, AA34G00020, AA56G00009, AA61G00062, AA24G00057, AA14G00057, AA31G00675, AA31G00849, AA10G00080, AA26G00409, AA40G00552, AA1079G00001, AA53G01338, AA53G00752,
AA19G00456, AA62G00046, AA30G00231, AA26G00476, AA81G00007, AA21G00428, AA123G00016, AA53G01121, AA13G00014, AA44G00505, AA93G00023, AA79G00013, AA19G00321, AA25G00036, AA81G00044, AA21G00373, AA25G00102, AA56G00089, AA131G00026, AA75G00047, AA15G00321, AA119G00018, AA8G00148, AA54G00418, AA19G00114,
AA24G00006, AA44G00475, AA118G00045, AA53G01313, AA139G00010, AA32G01060, AA30G00069, AA40G00378, AA2G00099, AA44G00022, AA38G00100, AA87G00346, AA31G00446, AA32G01117, AA10G00370, AA216G00010, AA244G00004, AA32G01230, AA2G00054, AA13G00072, AA342G00003, AA242G00006, AA19G00090, AA61G00591, AA1372G00001,
AA24G00046, AA44G00484, AA53G00050, AA93G00030, AA12G00190, AA21G00409, AA32G00455, AA33G00152, AA30G00317, AA134G00008, AA21G00549, AA8G00125, AA3G00307, AA105G00036, AA32G00675, AA19G00060, AA8G00003, AA13G00006, AA9G00109, AA145G00015, AA21G00349, AA2G00005, AA102G00123, AA16G00048, AA30G00031,
AA65G00223, AA29G00207, AA375G00004, AA87G00270, AA105G00020, AA32G00286, AA31G00760, AA54G00292, AA102G00314, AA23G00068, AA31G00031, AA27G00027, AA32G00648, AA30G00090, AA53G00644, AA231G00006, AA464G00001, AA32G00791, AA31G00005, AA19G00097, AA8G00366, AA127G00018, AA32G00744, AA11G00021, AA19G00265,
AA19G00318, AA62G00010, AA102G00031, AA155G00003, AA4G00157, AA4G00080, AA32G00387, AA37G00139, AA394G00004, AA5G00004, AA35G00012, AA65G00280, AA18G00224, AA54G00435, AA8G00278, AA9G00206, AA5G00175, AA46G00135, AA4G00312, AA95G00010, AA6G00184, AA19G00378, AA88G00017, AA2G00096, AA44G00038,
AA17G00075, AA53G00912, AA16G00081, AA62G00082, AA39G00155, AA3G00277, AA16G00030, AA29G00134, AA996G00004, AA8G00123, AA30G00302, AA33G00213, AA3G00019, AA53G01315, AA32G00279, AA32G01090, AA64G00019, AA709G00001, AA15G00103, AA32G01191, AA39G00741, AA11G00085, AA87G00067, AA23G00096, AA37G00105,
AA25G00151, AA320G00006, AA1077G00001, AA39G00680, AA50G00040, AA53G00873, AA26G00207, AA10G00207, AA87G00190, AA40G00176, AA10G00355, AA74G00014, AA824G00002, AA61G00661, AA7G00110, AA22G00032, AA31G00481, AA338G00002, AA54G00144, AA31G00873, AA6G00337, AA18G00040, AA37G00192, AA15G00005, AA46G00075,
AA65G00128, AA53G01247, AA39G00122, AA131G00034, AA17G00059, AA19G00309, AA12G00100, AA63G00019, AA82G00021, AA53G01091, AA19G00237, AA44G00557, AA26G00127, AA54G00185, AA1G00045, AA21G00539, AA10G00387, AA60G00149, AA53G00770, AA251G00006, AA20G00006, AA31G00408, AA33G00351, AA31G00386, AA1G00149,
AA31G00318, AA39G00755, AA32G00584, AA62G00039, AA8G00167, AA15G00027, AA816G00001, AA2G00157, AA40G00399, AA60G00020, AA33G00346, AA62G00040, AA31G00524, AA32G00702, AA12G00055, AA20G00060, AA57G00158, AA106G00008, AA21G00396, AA57G00498, AA57G00039, AA1638G00001, AA26G00746, AA19G00428, AA53G00323,
AA2640G00001, AA102G00035, AA4G00158, AA20G00043, AA53G01361, AA37G00172, AA40G00389, AA24G00026, AA946G00003, AA8G00006, AA54G00348, AA347G00005, AA198G00001, AA38G00033, AA115G00012, AA3G00191, AA345G00001, AA128G00009, AA53G00336, AA168G00023, AA39G00757, AA38G00099, AA124G00002, AA3G00070, AA68G00014,
AA26G00830, AA12G00206, AA20G00095, AA46G00099, AA5G00142, AA81G00014, AA260G00003, AA44G00620, AA61G00516, AA40G00310, AA68G00001, AA93G00188, AA35G00049, AA10G00398, AA30G00183, AA32G01175, AA7G00127, AA61G00362, AA32G00730, AA14G00078, AA40G00487, AA30G00353, AA13G00070, AA4G00099, AA26G00288,
AA40G00255, AA32G00638, AA31G00718, AA27G00209, AA29G00200, AA1G00052, AA31G00519, AA10G00089, AA4G00267, AA32G01055, AA52G00042, AA61G00264, AA40G00122, AA109G00022, AA18G00169, AA18G00154, AA3G00101, AA734G00001, AA41G00062, AA21G00415, AA31G00799, AA136G00002, AA31G00530, AA50G00034, AA53G00263,
AA33G00183, AA40G00060, AA37G00158, AA39G00777, AA20G00068, AA19G00223, AA55G00048, AA57G00375, AA10G00237, AA93G00051, AA26G00135, AA26G00322, AA26G00598, AA31G00074, AA40G00278, AA98G00020, AA65G00004, AA20G00129, AA4G00097, AA3G00151, AA31G00320, AA16G00021, AA18G00064, AA351G00001, AA57G00407,
AA10G00426, AA53G00758, AA3G00220, AA62G00062, AA61G00319, AA26G00286, AA22G00028, AA44G00725, AA102G00216, AA996G00002, AA43G00013, AA44G00650, AA53G00434, AA56G00012, AA60G00165, AA24G00001, AA362G00005, AA39G00278, AA57G00285, AA44G00577, AA25G00070, AA6G00019, AA9G00049, AA21G00180, AA32G00428,
AA44G00647, AA4G00161, AA32G00755, AA44G00292, AA26G00424, AA102G00291, AA425G00002, AA26G00343, AA18G00207, AA25G00162, AA32G01239, AA23G00022, AA50G00032, AA25G00161, AA32G01068, AA63G00034, AA93G00157, AA6G00336, AA62G00072, AA87G00386, AA19G00488, AA178G00002, AA39G00209, AA29G00259, AA11G00135,
AA6G00161, AA57G00332, AA398G00001, AA39G00811, AA26G00021, AA21G00063, AA10G00299, AA55G00066, AA98G00009, AA37G00182, AA93G00088, AA14G00094, AA19G00355, AA9G00145, AA32G00173, AA21G00375, AA57G00306, AA32G00479, AA45G00037, AA46G00146, AA57G00346, AA21G00006, AA32G00015, AA262G00003, AA104G00003,
AA39G00540, AA32G01149, AA356G00003, AA61G00189, AA46G00205, AA53G01128, AA53G00440, AA31G00693, AA2G00151, AA15G00113, AA18G00139, AA8G00291, AA26G00762, AA35G00055, AA143G00006, AA65G00153, AA43G00020, AA61G00575, AA76G00025, AA53G00623, AA23G00055, AA17G00113, AA8G00255, AA32G00722, AA92G00008,
AA9G00059, AA67G00029, AA25G00010, AA18G00210, AA143G00005, AA3G00324, AA75G00028, AA18G00187, AA9G00058, AA15G00059, AA15G00315, AA91G00005, AA57G00379, AA57G00183, AA10G00111, AA217G00004, AA27G00179, AA39G00527, AA3G00104, AA233G00001, AA30G00012, AA32G00699, AA25G00030, AA60G00239, AA44G00729,
AA44G00680, AA32G00018, AA26G00361, AA57G00192, AA32G00351, AA9G00113, AA39G00773, AA10G00469, AA6G00127, AA17G00064, AA4G00322, AA46G00035, AA58G00004, AA65G00322, AA4G00020, AA4G00006, AA39G00047, AA15G00155, AA260G00002, AA61G00386, AA391G00001, AA8G00162, AA22G00089, AA31G00396, AA96G00074,
AA25G00099, AA30G00025, AA31G00149, AA151G00007, AA32G00475, AA320G00001, AA96G00062, AA15G00034, AA53G00733, AA44G00228, AA81G00062, AA26G00799, AA19G00212, AA21G00512, AA44G00002, AA102G00103, AA40G00315, AA26G00193, AA20G00013, AA49G00035, AA44G00334, AA21G00165, AA53G00575, AA2G00038, AA31G00470,
AA65G00225, AA6G00086, AA496G00003, AA16G00107, AA31G00861, AA1649G00003, AA5G00325, AA6G00045, AA44G00574, AA83G00006, AA45G00032, AA53G00225, AA5G00144, AA326G00007, AA30G00147, AA7G00098, AA44G00362, AA6G00021, AA19G00118, AA254G00002, AA62G00042, AA44G00638, AA31G00622, AA32G01128, AA96G00042,
AA60G00132, AA30G00256, AA29G00006, AA10G00236, AA21G00185, AA65G00273, AA59G00016, AA63G00018, AA12G00097, AA39G00032, AA10G00119, AA31G00655, AA21G00094, AA47G00029, AA53G00632, AA8G00330, AA77G00001, AA10G00381, AA6G00301, AA19G00014, AA4G00328, AA38G00108, AA39G00168, AA26G00162, AA96G00035,
AA26G00284, AA10G00131, AA102G00131, AA9G00088, AA203G00001, AA40G00249, AA39G00698, AA61G00177, AA1G00023, AA32G00515, AA31G00416, AA32G01011, AA15G00035, AA4G00056, AA32G00603, AA41G00039, AA31G00120, AA46G00097, AA5G00103, AA108G00011, AA21G00164, AA17G00092, AA19G00016, AA23G00043, AA10G00466,
AA21G00184, AA9G00103, AA223G00004, AA13G00082, AA14G00041, AA8G00092, AA12G00128, AA32G00935, AA53G01235, AA25G00068, AA33G00078, AA54G00016, AA15G00296, AA21G00303, AA37G00141, AA39G00427, AA621G00001, AA32G00928, AA33G00263, AA5G00286, AA61G00669, AA30G00350, AA53G01254, AA74G00028, AA31G00283,
AA74G00021, AA53G00026, AA39G00589, AA44G00391, AA10G00208, AA53G00403, AA5G00264, AA53G00202, AA21G00361, AA26G00788, AA29G00229, AA27G00215, AA50G00061, AA32G00873, AA65G00103, AA53G01322, AA37G00032, AA25G00077, AA55G00013, AA12G00130, AA3G00313, AA39G00359, AA11G00104, AA84G00023, AA61G00561,
AA32G01148, AA219G00002, AA31G00212, AA26G00337, AA8G00164, AA218G00007, AA26G00493, AA40G00237, AA57G00257, AA26G00199, AA123G00105, AA9G00117, AA53G01320, AA36G00019, AA40G00467, AA8G00045, AA21G00013, AA29G00122, AA46G00197, AA53G00731, AA40G00192, AA57G00155, AA31G00709, AA133G00011, AA54G00341,
AA17G00011, AA89G00056, AA118G00068, AA12G00101, AA61G00633, AA78G00024, AA131G00035, AA67G00007, AA53G01265, AA32G00006, AA10G00146, AA75G00020, AA53G01283, AA31G00287, AA8G00352, AA32G00373, AA39G00651, AA2G00047, AA54G00010, AA2G00102, AA61G00496, AA96G00084, AA32G00212, AA21G00162, AA18G00037,
AA65G00276, AA29G00071, AA31G00544, AA31G00390, AA40G00261, AA2G00152, AA105G00032, AA32G00440, AA57G00075, AA23G00017, AA7G00076, AA10G00019, AA32G00599, AA40G00496, AA10G00105, AA81G00068, AA32G01103, AA8G00093, AA8G00244, AA53G00366, AA40G00639, AA87G00336, AA41G00046, AA14G00095, AA32G00541,
AA53G01367, AA600G00002, AA79G00009, AA40G00213, AA3G00179, AA2G00224, AA32G00120, AA39G00352, AA21G00560, AA16G00065, AA26G00119, AA33G00242, AA57G00485, AA31G00850, AA39G00420, AA34G00004, AA19G00130, AA53G01170, AA183G00001, AA57G00366, AA118G00013, AA57G00443, AA25G00040, AA31G00215, AA19G00379,
AA8G00303, AA44G00032, AA15G00089, AA3G00064, AA124G00013, AA168G00022, AA32G00506, AA60G00244, AA10G00097, AA57G00350, AA6G00168, AA427G00002, AA8G00028, AA32G00235, AA26G00525, AA3G00311, AA18G00012, AA55G00032, AA61G00043, AA29G00273, AA67G00020, AA32G00906, AA314G00002, AA53G01021, AA102G00045,
AA13G00064, AA8G00104, AA323G00001, AA60G00280, AA65G00139, AA21G00169, AA87G00071, AA32G00172, AA166G00003, AA54G00081, AA61G00084, AA102G00032, AA18G00178, AA4G00061, AA56G00023, AA60G00145, AA150G00004, AA40G00529, AA105G00014, AA93G00020, AA102G00219, AA87G00341, AA53G00757, AA32G00168, AA32G01050,
AA4G00272, AA53G01208, AA165G00004, AA21G00460, AA44G00458, AA114G00019, AA26G00188, AA20G00123, AA102G00184, AA96G00145, AA45G00011, AA76G00017, AA30G00319, AA40G00175, AA32G00948, AA39G00389, AA25G00041, AA32G00034, AA53G01242, AA30G00310, AA10G00085, AA31G00497, AA172G00006, AA53G00504, AA102G00281,
AA40G00242, AA47G00022, AA4G00155, AA1379G00004, AA35G00041, AA31G00310, AA53G00630, AA61G00278, AA44G00366, AA145G00016, AA2G00004, AA415G00002, AA65G00348, AA99G00010, AA102G00303, AA114G00013, AA53G00224, AA21G00557, AA31G00332, AA273G00003, AA131G00015, AA11G00087, AA27G00066, AA12G00132, AA53G00712,
AA54G00397, AA31G00195, AA53G00469, AA32G00300, AA61G00410, AA25G00118, AA29G00133, AA8G00114, AA6G00348, AA227G00003, AA140G00004, AA87G00015, AA61G00334, AA19G00031, AA53G00705, AA61G00358, AA6G00003, AA63G00025, AA18G00043, AA26G00222, AA44G00216, AA5G00327, AA79G00030, AA39G00658, AA46G00039,
AA39G00184, AA54G00382, AA53G00493, AA53G00769, AA57G00186, AA39G00347, AA87G00373, AA22G00097, AA125G00006, AA44G00401, AA26G00485, AA37G00171, AA44G00010, AA4G00317, AA39G00410, AA33G00153, AA7G00101, AA62G00019, AA40G00513, AA37G00133, AA39G00440, AA10G00268, AA26G00336, AA36G00022, AA26G00479,
AA6G00345, AA6G00166, AA528G00001, AA32G00224, AA37G00148, AA198G00012, AA32G01094, AA4G00104, AA9G00204, AA3G00159, AA26G00473, AA44G00486, AA188G00005, AA1538G00001, AA32G00292, AA53G00057, AA57G00234, AA23G00071, AA39G00339, AA52G00038, AA134G00040, AA53G00580, AA39G00708, AA8G00161, AA53G00265,
AA5G00041, AA3G00001, AA3G00156, AA6G00112, AA1034G00001, AA10G00046, AA2G00219, AA336G00003, AA93G00103, AA32G00456, AA54G00201, AA54G00257, AA31G00814, AA61G00472, AA50G00052, AA18G00067, AA31G00298, AA528G00002, AA26G00640, AA14G00040, AA116G00007, AA71G00011, AA7G00045, AA81G00020, AA22G00050,
AA39G00276, AA30G00227, AA37G00123, AA3G00199, AA2G00050, AA31G00585, AA30G00236, AA31G00449, AA34G00052, AA16G00089, AA102G00246, AA54G00236, AA102G00250, AA15G00128, AA62G00058, AA20G00120, AA15G00038, AA32G00009, AA107G00003, AA31G00404, AA277G00003, AA54G00255, AA6G00095, AA81G00059, AA5G00063,
AA21G00166, AA19G00360, AA11G00090, AA31G00085, AA9G00006, AA100G00005, AA84G00016, AA44G00150, AA18G00007, AA2G00067, AA25G00034, AA32G00183, AA15G00325, AA32G00652, AA3G00237, AA12G00070, AA102G00205, AA74G00022, AA10G00427, AA57G00361, AA65G00289, AA54G00413, AA1G00134, AA32G00949, AA96G00050,
AA60G00211, AA4G00187, AA8G00049, AA81G00035, AA12G00089, AA12G00051, AA237G00004, AA93G00052, AA6G00295, AA1G00138, AA54G00151, AA16G00019, AA61G00689, AA55G00070, AA10G00401, AA40G00385, AA52G00030, AA39G00343, AA80G00006, AA90G00005, AA40G00253, AA8G00140, AA44G00387, AA6G00310, AA71G00012,
AA31G00216, AA65G00020, AA44G00009, AA53G00532, AA57G00057, AA53G01326, AA80G00001, AA32G00254, AA4G00133, AA12G00080, AA93G00009, AA487G00004, AA221G00002, AA122G00008, AA87G00026, AA32G00718, AA54G00193, AA5G00044, AA18G00202, AA54G00125, AA4G00168, AA41G00060, AA46G00147, AA5G00271, AA30G00136,
AA33G00256, AA5G00209, AA94G00009, AA26G00152, AA39G00760, AA53G00325, AA87G00221, AA65G00106, AA74G00030, AA65G00165, AA40G00587, AA44G00555, AA81G00042, AA96G00073, AA44G00416, AA4G00159, AA145G00009, AA44G00602, AA29G00025, AA26G00585, AA111G00005, AA7G00067, AA9G00108, AA50G00015, AA166G00004,
AA10G00472, AA427G00003, AA21G00471, AA67G00018, AA74G00004, AA56G00039, AA44G00031, AA33G00157, AA116G00003, AA44G00340, AA10G00063, AA115G00008, AA4G00305, AA46G00094, AA29G00312, AA39G00252, AA24G00022, AA304G00008, AA61G00451, AA5G00134, AA19G00108, AA57G00371, AA109G00020, AA44G00635, AA26G00253,
AA53G00264, AA92G00006, AA2G00037, AA24G00075, AA154G00013, AA8G00233, AA96G00066, AA38G00051, AA31G00851, AA36G00024, AA53G00281, AA106G00014, AA4G00186, AA8G00265, AA65G00166, AA54G00309, AA53G01414, AA32G01210, AA26G00442, AA31G00587, AA131G00039, AA61G00685, AA2G00097, AA44G00643, AA53G01135,
AA40G00613, AA31G00453, AA21G00212, AA166G00005, AA57G00222, AA30G00163, AA10G00158, AA8G00235, AA27G00205, AA47G00030, AA459G00006, AA6G00148, AA36G00033, AA198G00022, AA123G00147, AA304G00006, AA208G00008, AA53G01369, AA65G00073, AA61G00625, AA79G00035, AA65G00288, AA2G00216, AA44G00545, AA33G00151,
AA40G00329, AA30G00352, AA33G00044, AA2G00150, AA40G00067, AA37G00145, AA57G00122, AA40G00375, AA126G00002, AA25G00071, AA8G00116, AA54G00318, AA26G00781, AA102G00328, AA15G00294, AA84G00012, AA1975G00001, AA96G00021, AA711G00001, AA5G00176, AA37G00142, AA2G00108, AA31G00670, AA751G00003, AA60G00146,
AA55G00057, AA102G00197, AA32G00253, AA5G00123, AA65G00168, AA93G00261, AA17G00008, AA53G00747, AA10G00221, AA15G00133, AA53G00777, AA160G00005, AA18G00135, AA60G00091, AA32G01181, AA38G00064, AA53G01379, AA46G00110, AA4G00181, AA19G00304, AA87G00082, AA44G00669, AA61G00174, AA53G00359, AA15G00276,
AA34G00018, AA38G00024, AA53G01072, AA1G00075, AA101G00008, AA39G00387, AA26G00661, AA40G00298, AA53G01124, AA15G00121, AA44G00440, AA32G01161, AA26G00223, AA33G00261, AA90G00067, AA21G00053, AA54G00160, AA113G00001, AA31G00884, AA509G00001, AA43G00040, AA93G00119, AA5G00105, AA54G00158, AA53G01209,
AA78G00001, AA60G00119, AA32G00240, AA55G00006, AA54G00025, AA78G00034, AA1237G00001, AA87G00158, AA6G00137, AA6G00001, AA18G00113, AA32G01012, AA1G00025, AA42G00001, AA32G00964, AA2G00080, AA56G00041, AA44G00715, AA61G00236, AA1255G00001, AA151G00004, AA53G00020, AA5G00205, AA27G00064, AA302G00002,
AA32G01190, AA93G00215, AA39G00202, AA87G00354, AA57G00276, AA30G00101, AA44G00201, AA331G00002, AA43G00026, AA6G00209, AA19G00303, AA65G00011, AA26G00789, AA11G00075, AA33G00191, AA32G01119, AA216G00001, AA44G00025, AA39G00678, AA262G00002, AA87G00337, AA19G00236, AA118G00055, AA33G00046, AA13G00022,
AA38G00049, AA31G00014, AA49G00021, AA25G00147, AA9G00180, AA61G00679, AA8G00025, AA49G00014, AA13G00140, AA102G00122, AA9G00196, AA10G00006, AA39G00762, AA68G00039, AA11G00113, AA44G00169, AA35G00013, AA39G00506, AA12G00082, AA31G00667, AA32G01179, AA1G00118, AA5G00019, AA60G00109, AA127G00014,
AA26G00004, AA22G00081, AA4G00123, AA38G00068, AA37G00169, AA19G00183, AA26G00088, AA10G00011, AA32G00496, AA32G00995, AA35G00075, AA228G00022, AA271G00008, AA228G00010, AA54G00253, AA30G00301, AA33G00311, AA61G00118, AA27G00013, AA44G00598, AA32G01020, AA31G00454, AA67G00031, AA12G00165, AA19G00259,
AA127G00015, AA54G00351, AA21G00093, AA33G00319, AA19G00426, AA38G00039, AA44G00024, AA12G00088, AA4G00203, AA1G00091, AA10G00356, AA305G00002, AA26G00815, AA21G00300, AA49G00013, AA8G00144, AA74G00003, AA546G00002, AA280G00002, AA40G00579, AA6G00181, AA54G00374, AA53G00796, AA129G00015, AA18G00244,
AA18G00022, AA30G00307, AA426G00001, AA46G00156, AA12G00212, AA47G00040, AA70G00018, AA40G00250, AA29G00162, AA216G00006, AA53G00674, AA31G00531, AA44G00248, AA19G00350, AA57G00177, AA61G00181, AA39G00131, AA65G00170, AA390G00003, AA61G00677, AA32G00660, AA54G00138, AA151G00008, AA11G00128, AA74G00018,
AA253G00003, AA4G00022, AA44G00363, AA43G00079, AA18G00119, AA4G00131, AA2G00194, AA26G00423, AA57G00409, AA27G00068, AA46G00137, AA26G00542, AA29G00002, AA32G00940, AA8G00292, AA53G00207, AA39G00703, AA41G00023, AA60G00120, AA54G00271, AA57G00119, AA25G00108, AA56G00063, AA6G00155, AA513G00002,
AA90G00017, AA61G00491, AA19G00452, AA93G00022, AA26G00545, AA9G00051, AA4G00188, AA87G00206, AA4G00122, AA74G00016, AA216G00008, AA65G00054, AA44G00168, AA32G00595, AA44G00279, AA1359G00001, AA20G00054, AA33G00012, AA32G00030, AA3G00047, AA61G00665, AA54G00305, AA61G00188, AA26G00561, AA39G00769,
AA60G00191, AA8G00020, AA52G00006, AA87G00039, AA93G00209, AA53G01236, AA32G01106, AA53G01009, AA231G00004, AA61G00672, AA40G00059, AA29G00208, AA53G00474, AA53G00700, AA46G00077, AA40G00649, AA60G00006, AA30G00059, AA53G00319, AA93G00290, AA1173G00003, AA44G00614, AA17G00030, AA176G00005, AA44G00226

Regulon: AA21G00299 targets
